# Melanogenesis - Anas acuta (northern pintail)
KEGG pathway aacu04916
Organism: Anas acuta (northern pintail) (Eukaryotes > Animals > Birds > Anseriformes)
Derived from the reference map by orthology, which does not show that the pathway is active here.
Only part of this genome's gene assignments is listed here.
Class: Organismal Systems > Endocrine system

Interactions and regulation (reference wiring, genes placed by orthology):
* GNAS activates ADCY1 group (ADCY1, ADCY2, ADCY3, ADCY5, ADCY6, ADCY7, ADCY8, ADCY9).
* WNT2B group (WNT2B, WNT2, WNT4, WNT5B, WNT5A, WNT6, WNT7B, WNT7A, WNT10A, WNT11, WNT16, WNT1, 137864838 [WNT4], 137863769 [WNT11]) activates FZD2 group (FZD2, FZD3, FZD4, FZD8, FZD5, FZD6, FZD1, FZD7, FZD10, FZD9) by phosphorylation.
* FZD2 group activates 137847929 [GNAQ] by phosphorylation.
* 137847929 [GNAQ] activates DVL1/DVL3 by phosphorylation.
* DVL1/DVL3 inhibits GSK3B.
* GSK3B inhibits CTNNB1 by phosphorylation.
* CTNNB1 activates TCF7/TCF7L2/LEF1.
* TCF7/TCF7L2/LEF1 induces expression of MITF.
* PRKACB activates the complex of EP300/CREBBP + CREB1 group (CREB1, CREB3L3, CREB3L4, CREB3L2, CREB3, CREB3L1, 137847021 [CREB3]) by phosphorylation.
* The complex of EP300/CREBBP + CREB1 group induces expression of MITF.
* KITLG activates KIT.
* KIT activates HRAS/KRAS/NRAS.
* HRAS/KRAS/NRAS activates RAF1.
* RAF1 activates MAP2K1/MAP2K2 by phosphorylation.
* MAP2K1/MAP2K2 activates MAPK1 by phosphorylation.
* MAPK1 activates MITF by phosphorylation.
* MITF induces expression of TYR, TYRP1 and DCT.
* GNAI3/GNAI2/137849847 [GNAI] activates PLCB4/PLCB1/PLCB2.
* PLCB4/PLCB1/PLCB2 is linked to CALM2 group (CALM2, CALM1, CALML4, 137849951 [CALM]) via Calcium cation.
* PLCB4/PLCB1/PLCB2 is linked to PRKCA/PRKCB via Diacylglycerol.
* CALM2 group activates CAMK2B group (CAMK2B, CAMK2D, CAMK2G, CAMK2A).
* PRKCA/PRKCB acts indirectly on PRKACB.
* PRKCB activates TYR by phosphorylation.

Genes:
* WNT2B (137844085): wingless-type MMTV integration site family, member 2 [K00182]
* WNT2 (137849681): wingless-type MMTV integration site family, member 2 [K00182]
* WNT4 (137843387): wingless-type MMTV integration site family, member 4 [K00408]
* 137864838: wingless-type MMTV integration site family, member 4 [K00408]
* WNT5B (137844615): wingless-type MMTV integration site family, member 5 [K00444]
* WNT5A (137862340): wingless-type MMTV integration site family, member 5 [K00444]
* WNT6 (137858865): wingless-type MMTV integration site family, member 6 [K00445]
* TYR (137850062): tyrosinase [K00505; EC 1.14.18.1]
* TYRP1 (137848418): tyrosinase-related protein 1 [K00506; EC 1.14.18.-]
* WNT7B (137843169): wingless-type MMTV integration site family, member 7 [K00572]
* WNT7A (137862755): wingless-type MMTV integration site family, member 7 [K00572]
* WNT10A (137858866): wingless-type MMTV integration site family, member 10 [K01357]
* WNT11 (137861450): wingless-type MMTV integration site family, member 11 [K01384]
* 137863769: wingless-type MMTV integration site family, member 11 [K01384]
* WNT16 (137849696): wingless-type MMTV integration site family, member 16 [K01558]
* DCT (137854055): dopachrome tautomerase [K01827; EC 5.3.3.12]
* CTNNB1 (137852675): catenin beta 1 [K02105]
* 137849951: calmodulin [K02183]
* CALM2 (137853834): calmodulin [K02183]
* CALM1 (137856987): calmodulin [K02183]
* CALML4 (137862842): calmodulin [K02183]
* FZD2 (137844535): frizzled 2 [K02235]
* FZD3 (137854944): frizzled 3 [K02329]
* DVL1 (137843262): segment polarity protein dishevelled [K02353]
* DVL3 (137861474): segment polarity protein dishevelled [K02353]
* FZD4 (137848433): frizzled 4 [K02354]
* FZD8 (137852149): frizzled 5/8 [K02375]
* FZD5 (137858380): frizzled 5/8 [K02375]
* FZD6 (137851373): frizzled 6 [K02376]
* FZD1 (137852310): frizzled 1/7 [K02432]
* FZD7 (137858388): frizzled 1/7 [K02432]
* TCF7 (137864034): transcription factor 7 [K02620]
* PRKCA (137841821): classical protein kinase C alpha type [K02677; EC 2.7.11.13]
* HRAS (137857671): GTPase HRas [K02833]
* FZD10 (137841249): frizzled 9/10 [K02842]
* FZD9 (137842124): frizzled 9/10 [K02842]
* GSK3B (137864217): glycogen synthase kinase 3 beta [K03083; EC 2.7.11.26]
* WNT1 (137846015): wingless-type MMTV integration site family, member 1 [K03209]
* PRKACB (137860561): protein kinase A [K04345; EC 2.7.11.11]
* RAF1 (137862488): RAF proto-oncogene serine/threonine-protein kinase [K04366; EC 2.7.11.1]
* MAP2K1 (137863371): mitogen-activated protein kinase kinase 1 [K04368; EC 2.7.12.2]
* MAP2K2 (137844890): mitogen-activated protein kinase kinase 2 [K04369; EC 2.7.12.2]
* MAPK1 (137841209): mitogen-activated protein kinase 1/3 [K04371; EC 2.7.11.24]
* TCF7L2 (137859491): transcription factor 7-like 2 [K04491]
* LEF1 (137856490): lymphoid enhancer-binding factor 1 [K04492]
* EP300 (137848266): E1A/CREB-binding protein [K04498; EC 2.3.1.48]
* CREBBP (137865027): E1A/CREB-binding protein [K04498; EC 2.3.1.48]
* CAMK2B (137845237): calcium/calmodulin-dependent protein kinase (CaM kinase) II [K04515; EC 2.7.11.17]
* CAMK2D (137856537): calcium/calmodulin-dependent protein kinase (CaM kinase) II [K04515; EC 2.7.11.17]
* CAMK2G (137859914): calcium/calmodulin-dependent protein kinase (CaM kinase) II [K04515; EC 2.7.11.17]
* CAMK2A (137864081): calcium/calmodulin-dependent protein kinase (CaM kinase) II [K04515; EC 2.7.11.17]
* GNAI3 (137844144): guanine nucleotide-binding protein G(i) subunit alpha [K04630]
* 137849847: guanine nucleotide-binding protein G(i) subunit alpha [K04630]
* GNAI2 (137862717): guanine nucleotide-binding protein G(i) subunit alpha [K04630]
* GNAS (137865215): guanine nucleotide-binding protein G(s) subunit alpha [K04632]
* 137847929: guanine nucleotide-binding protein G(q) subunit alpha [K04634]
* KIT (137855796): proto-oncogene tyrosine-protein kinase Kit [K05091; EC 2.7.10.1]
* POMC (137854962): proopiomelanocortin [K05228]
* KITLG (137848577): KIT ligand [K05461]
* PLCB4 (137853248): phosphatidylinositol phospholipase C, beta [K05858; EC 3.1.4.11]
* PLCB1 (137853249): phosphatidylinositol phospholipase C, beta [K05858; EC 3.1.4.11]
* PLCB2 (137857321): phosphatidylinositol phospholipase C, beta [K05858; EC 3.1.4.11]
* CREB1 (137858383): cyclic AMP-responsive element-binding protein 1 [K05870]
* KRAS (137842080): GTPase KRas [K07827]
* NRAS (137843978): GTPase NRas [K07828]
* ADCY1 (137852757): adenylate cyclase 1 [K08041; EC 4.6.1.1]
* ADCY2 (137850730): adenylate cyclase 2 [K08042; EC 4.6.1.1]
* ADCY3 (137854959): adenylate cyclase 3 [K08043; EC 4.6.1.1]
* ADCY5 (137858982): adenylate cyclase 5 [K08045; EC 4.6.1.1]
* ADCY6 (137846026): adenylate cyclase 6 [K08046; EC 4.6.1.1]
* ADCY7 (137861957): adenylate cyclase 7 [K08047; EC 4.6.1.1]
* ADCY8 (137851492): adenylate cyclase 8 [K08048; EC 4.6.1.1]
* ADCY9 (137865061): adenylate cyclase 9 [K08049; EC 4.6.1.1]
* ASIP (137865295): agouti signaling protein [K08725]
* CREB3L3 (137844861): cyclic AMP-responsive element-binding protein 3 [K09048]
* CREB3L4 (137845468): cyclic AMP-responsive element-binding protein 3 [K09048]
* CREB3L2 (137845565): cyclic AMP-responsive element-binding protein 3 [K09048]
* 137847021: cyclic AMP-responsive element-binding protein 3 [K09048]
* CREB3 (137848489): cyclic AMP-responsive element-binding protein 3 [K09048]
* CREB3L1 (137857397): cyclic AMP-responsive element-binding protein 3 [K09048]
* MITF (137862260): microphthalmia-associated transcription factor [K09455]
* EDN1 (137850492): endothelin-1 [K16366]
* PRKCB (137864642): classical protein kinase C beta type [K19662; EC 2.7.11.13]
